Organism: Homo sapiens
Evidence: text mining, prediction, high-throughput screens or automatic expansion of pathway diagrams; not curated as such by hand

Text-mined or predicted regulation:
- Transcription factors without a cited paper, each regulates transcription of [this gene product]: CEBPA, CTCF, E2F1, EGR1, STAT1 [PAZAR, DoRothEA confidence D]

Target: TEKT2
Identifier: Q9UIF3
Protein name: Tektin-2